Organism: Sus scrofa

Receptors in cell-cell communication lists:
- ADAM11: listed by ConnectomeDB2025; inferred from the human pair; PMID 18974846
- ADAM22: listed by ConnectomeDB2025; inferred from the human pair; PMID 18974846
- ADAM23: listed by ConnectomeDB2025; inferred from the human pair; PMID 18974846

Ligand: LGI1